L-threonine biosynthesis in Thermosyntropha lipolytica DSM 11003

Class: Amino-acid biosynthesis. Proteins placed by automatic annotation (unreviewed entries).

Sub-pathway: L-threonine from L-aspartate
Step 1 of 5: aspartate kinase (EC 2.7.2.4). Genes: SAMN02745221_00801 (A0A1M5M1B7), SAMN02745221_01585 (A0A1M5PWK1)
  L-aspartate + ATP = 4-phospho-L-aspartate + ADP [RHEA:23776]
Step 2 of 5: aspartate-semialdehyde dehydrogenase (EC 1.2.1.11). Genes: asd (SAMN02745221_01586, A0A1M5PW97)
  L-aspartate 4-semialdehyde + phosphate + NADP(+) = 4-phospho-L-aspartate + NADPH + H(+) [RHEA:24284]
Step 3 of 5: homoserine dehydrogenase (EC 1.1.1.3). Genes: SAMN02745221_00803 (A0A1M5M1R7)
  L-homoserine + NADP(+) = L-aspartate 4-semialdehyde + NADPH + H(+) [RHEA:15761]
Step 4 of 5: homoserine kinase (EC 2.7.1.39). Genes: thrB (SAMN02745221_00802, A0A1M5M1F7)
  L-homoserine + ATP = O-phospho-L-homoserine + ADP + H(+) [RHEA:13985]
